Organism: Candidatus Riesia pediculischaeffi. Proteins placed by automatic annotation (unreviewed entries).

Sub-pathway: 2-amino-4-hydroxy-6-hydroxymethyl-7,8-dihydropteridine diphosphate from 7,8-dihydroneopterin triphosphate
Step 3 of 4: dihydroneopterin aldolase (EC 4.1.2.25); 7,8-dihydroneopterin epimerase (EC 5.1.99.8). Genes: AOQ87_00060 (A0A1V0HJV5)
  7,8-dihydroneopterin = 6-hydroxymethyl-7,8-dihydropterin + glycolaldehyde [RHEA:10540]
  7,8-dihydroneopterin = 7,8-dihydromonapterin [RHEA:45328]

Sub-pathway: 7,8-dihydrofolate from 2-amino-4-hydroxy-6-hydroxymethyl-7,8-dihydropteridine diphosphate and 4-aminobenzoate
Step 1 of 2: dihydropteroate synthase (EC 2.5.1.15). Genes: AOQ87_01415 (A0A1V0HKT5)
  (7,8-dihydropterin-6-yl)methyl diphosphate + 4-aminobenzoate = 7,8-dihydropteroate + diphosphate [RHEA:19949]
Step 2 of 2: tetrahydrofolate synthase (EC 6.3.2.17); dihydrofolate synthase (EC 6.3.2.12). Genes: AOQ87_00415 (A0A1V0HK24)
  (6S)-5,6,7,8-tetrahydrofolyl-(gamma-L-Glu)(n) + L-glutamate + ATP = (6S)-5,6,7,8-tetrahydrofolyl-(gamma-L-Glu)(n+1) + ADP + phosphate + H(+) [RHEA:10580]
  7,8-dihydropteroate + L-glutamate + ATP = 7,8-dihydrofolate + ADP + phosphate + H(+) [RHEA:23584]
  (6R)-5,10-methylenetetrahydrofolyl-(gamma-L-Glu)(n) + L-glutamate + ATP = (6R)-5,10-methylenetetrahydrofolyl-(gamma-L-Glu)(n+1) + ADP + phosphate + H(+) [RHEA:51912]
  10-formyltetrahydrofolyl-(gamma-L-Glu)(n) + L-glutamate + ATP = 10-formyltetrahydrofolyl-(gamma-L-Glu)(n+1) + ADP + phosphate + H(+) [RHEA:51904]

Not placed at a step:
Other members. Genes: AOQ87_00990 (A0A1V0HKJ9), AOQ87_01740 (A0A1V0HKM8)

Pathway: tetrahydrofolate biosynthesis (cofactor biosynthesis) in Candidatus Riesia pediculischaeffi.
